Regulon: Prupe.7G166300 targets
Species: Prunus persica
Database: PlantRegMap
Method: promoter scan with the factor's binding motif, no further support

Genes with the motif in their promoter (435):
Prupe.1G017400, Prupe.7G182600, Prupe.1G234000, Prupe.1G019700, Prupe.5G059400, Prupe.1G016400, Prupe.2G064600, Prupe.5G159300, Prupe.5G076900, Prupe.1G518700, Prupe.3G158400, Prupe.6G001800, Prupe.6G236900, Prupe.3G221000, Prupe.3G314600, Prupe.4G269300, Prupe.4G101200, Prupe.1G033700, Prupe.4G177400, Prupe.1G213800, Prupe.5G242500, Prupe.2G261300, Prupe.1G542900, Prupe.3G216800, Prupe.3G171100,
Prupe.6G326400, Prupe.5G235600, Prupe.3G074200, Prupe.6G339900, Prupe.8G084600, Prupe.1G054100, Prupe.2G074300, Prupe.1G205800, Prupe.1G472400, Prupe.2G128100, Prupe.4G061800, Prupe.3G257500, Prupe.1G118800, Prupe.8G096100, Prupe.1G153400, Prupe.8G096600, Prupe.3G240400, Prupe.2G309800, Prupe.6G200400, Prupe.5G029000, Prupe.2G066800, Prupe.5G037500, Prupe.2G208400, Prupe.7G162500, Prupe.7G053500,
Prupe.1G260000, Prupe.6G137100, Prupe.3G248800, Prupe.6G251300, Prupe.8G003400, Prupe.4G038300, Prupe.1G434900, Prupe.1G153100, Prupe.1G587900, Prupe.8G100500, Prupe.8G251700, Prupe.4G021000, Prupe.1G219100, Prupe.7G101000, Prupe.1G068700, Prupe.6G147900, Prupe.4G230500, Prupe.3G103700, Prupe.2G030100, Prupe.4G107500, Prupe.4G124300, Prupe.6G170200, Prupe.1G411800, Prupe.6G076300, Prupe.6G051700,
Prupe.2G065100, Prupe.4G044100, Prupe.8G072300, Prupe.6G115800, Prupe.4G032000, Prupe.1G057300, Prupe.1G361800, Prupe.2G006700, Prupe.8G010600, Prupe.2G210200, Prupe.8G025100, Prupe.5G032400, Prupe.8G261200, Prupe.7G147700, Prupe.2G105800, Prupe.1G410200, Prupe.2G249900, Prupe.4G023600, Prupe.5G218200, Prupe.6G279800, Prupe.3G222000, Prupe.6G017700, Prupe.5G065500, Prupe.7G045900, Prupe.7G267000,
Prupe.3G069900, Prupe.8G084200, Prupe.4G084800, Prupe.3G151700, Prupe.2G008000, Prupe.7G159400, Prupe.3G117000, Prupe.1G057900, Prupe.6G339400, Prupe.7G081100, Prupe.4G100700, Prupe.2G096000, Prupe.1G173800, Prupe.2G264400, Prupe.6G324100, Prupe.7G036400, Prupe.2G064800, Prupe.6G095900, Prupe.2G014000, Prupe.1G438000, Prupe.5G020000, Prupe.6G063200, Prupe.7G271400, Prupe.4G067000, Prupe.3G069100,
Prupe.8G176500, Prupe.8G165500, Prupe.1G458300, Prupe.7G249900, Prupe.4G288400, Prupe.2G174600, Prupe.I004600, Prupe.2G276500, Prupe.1G500000, Prupe.5G095300, Prupe.5G035400, Prupe.1G226600, Prupe.2G239300, Prupe.1G106400, Prupe.8G089400, Prupe.6G006900, Prupe.2G041700, Prupe.4G023200, Prupe.6G073400, Prupe.6G038900, Prupe.5G138300, Prupe.8G110900, Prupe.7G033800, Prupe.1G255000, Prupe.2G171000,
Prupe.I004900, Prupe.4G235800, Prupe.1G186000, Prupe.1G134200, Prupe.6G036200, Prupe.3G064900, Prupe.6G170300, Prupe.7G237100, Prupe.6G303800, Prupe.7G113200, Prupe.5G030100, Prupe.3G303300, Prupe.3G163100, Prupe.6G300200, Prupe.2G061500, Prupe.6G119900, Prupe.5G180700, Prupe.1G159700, Prupe.1G243800, Prupe.2G023200, Prupe.1G254200, Prupe.5G065300, Prupe.4G245800, Prupe.1G235700, Prupe.2G067800,
Prupe.4G031200, Prupe.4G002000, Prupe.6G085700, Prupe.6G205400, Prupe.3G118500, Prupe.1G559900, Prupe.1G409300, Prupe.1G413100, Prupe.1G035000, Prupe.4G023300, Prupe.2G194000, Prupe.6G135600, Prupe.1G303000, Prupe.5G073200, Prupe.2G216300, Prupe.4G031400, Prupe.1G178500, Prupe.6G092500, Prupe.5G104000, Prupe.1G003500, Prupe.6G167700, Prupe.1G049400, Prupe.6G118600, Prupe.1G336000, Prupe.1G094100,
Prupe.6G019200, Prupe.2G269000, Prupe.5G182900, Prupe.4G252300, Prupe.5G098400, Prupe.3G140100, Prupe.3G265300, Prupe.6G078500, Prupe.1G031600, Prupe.5G186100, Prupe.1G125200, Prupe.4G020300, Prupe.8G133700, Prupe.1G043300, Prupe.7G034400, Prupe.1G174600, Prupe.1G110800, Prupe.2G076200, Prupe.6G227500, Prupe.4G069300, Prupe.1G408600, Prupe.7G176800, Prupe.4G247400, Prupe.5G001100, Prupe.2G022700,
Prupe.6G200100, Prupe.5G208300, Prupe.6G304000, Prupe.7G257700, Prupe.2G123400, Prupe.1G091800, Prupe.1G067600, Prupe.6G223300, Prupe.6G216100, Prupe.5G182800, Prupe.5G153300, Prupe.6G090000, Prupe.7G238100, Prupe.7G048500, Prupe.1G265900, Prupe.2G082100, Prupe.3G210000, Prupe.3G026100, Prupe.2G163000, Prupe.2G321600, Prupe.8G166800, Prupe.1G443000, Prupe.4G240700, Prupe.8G264300, Prupe.8G092700,
Prupe.2G023600, Prupe.5G115300, Prupe.3G265200, Prupe.3G098900, Prupe.8G131400, Prupe.7G132600, Prupe.1G482300, Prupe.1G539500, Prupe.1G350000, Prupe.8G107900, Prupe.2G315900, Prupe.5G018700, Prupe.2G302200, Prupe.6G084000, Prupe.7G035300, Prupe.2G148100, Prupe.4G215600, Prupe.8G084700, Prupe.5G040500, Prupe.2G228400, Prupe.2G222800, Prupe.1G022200, Prupe.4G008600, Prupe.5G080500, Prupe.3G255100,
Prupe.2G095600, Prupe.8G252900, Prupe.7G262900, Prupe.2G284300, Prupe.8G123800, Prupe.1G543600, Prupe.2G012200, Prupe.5G124100, Prupe.4G161800, Prupe.7G092300, Prupe.8G183300, Prupe.1G559800, Prupe.7G171200, Prupe.6G323600, Prupe.6G339300, Prupe.1G400900, Prupe.2G307800, Prupe.8G102800, Prupe.4G077500, Prupe.7G202400, Prupe.3G139300, Prupe.4G097400, Prupe.1G357500, Prupe.4G162400, Prupe.6G085600,
Prupe.7G185200, Prupe.4G246900, Prupe.5G223600, Prupe.1G159400, Prupe.4G214300, Prupe.6G282900, Prupe.2G178900, Prupe.6G257800, Prupe.6G036700, Prupe.1G024900, Prupe.4G003700, Prupe.8G202400, Prupe.2G298700, Prupe.1G433600, Prupe.1G279600, Prupe.4G153600, Prupe.1G571600, Prupe.1G464900, Prupe.8G120400, Prupe.6G340600, Prupe.3G163900, Prupe.7G007400, Prupe.1G277100, Prupe.5G127500, Prupe.6G108400,
Prupe.2G135300, Prupe.1G448000, Prupe.2G097700, Prupe.1G298900, Prupe.3G191200, Prupe.2G095900, Prupe.2G179000, Prupe.6G123000, Prupe.3G029000, Prupe.3G069000, Prupe.1G527000, Prupe.1G205200, Prupe.1G319300, Prupe.8G095300, Prupe.6G061300, Prupe.4G147800, Prupe.5G230300, Prupe.4G193000, Prupe.6G085400, Prupe.1G204500, Prupe.4G111700, Prupe.8G014900, Prupe.3G226700, Prupe.2G288900, Prupe.2G250000,
Prupe.8G183600, Prupe.4G261800, Prupe.3G213700, Prupe.2G314300, Prupe.7G153000, Prupe.5G113700, Prupe.6G298900, Prupe.2G044100, Prupe.6G036100, Prupe.6G156300, Prupe.6G278600, Prupe.2G290800, Prupe.5G040200, Prupe.5G083000, Prupe.1G413800, Prupe.2G012100, Prupe.8G240000, Prupe.1G148900, Prupe.8G102500, Prupe.6G174600, Prupe.6G121900, Prupe.5G019700, Prupe.7G031600, Prupe.4G167800, Prupe.3G036500,
Prupe.1G347800, Prupe.1G380600, Prupe.1G323100, Prupe.2G324000, Prupe.1G183700, Prupe.7G040300, Prupe.2G013500, Prupe.5G076100, Prupe.2G056300, Prupe.3G010000, Prupe.6G175000, Prupe.3G076200, Prupe.7G119700, Prupe.7G219100, Prupe.1G463100, Prupe.4G232800, Prupe.2G115000, Prupe.3G121100, Prupe.2G274700, Prupe.8G071500, Prupe.5G057100, Prupe.2G136600, Prupe.3G129900, Prupe.8G098800, Prupe.1G245200,
Prupe.5G126400, Prupe.5G120400, Prupe.4G283100, Prupe.4G094200, Prupe.3G293800, Prupe.3G240900, Prupe.1G280300, Prupe.3G231000, Prupe.3G033300, Prupe.1G313400, Prupe.2G065200, Prupe.1G380700, Prupe.7G045800, Prupe.5G064500, Prupe.8G142400, Prupe.6G300300, Prupe.8G076000, Prupe.1G004100, Prupe.6G116500, Prupe.4G217700, Prupe.6G214800, Prupe.4G056900, Prupe.4G117500, Prupe.2G168900, Prupe.4G252000,
Prupe.7G262800, Prupe.4G034900, Prupe.1G408500, Prupe.4G027900, Prupe.4G132400, Prupe.2G277100, Prupe.1G096700, Prupe.6G003300, Prupe.1G484900, Prupe.1G123300
